# Teichoic acid biosynthesis - Clostridium pasteurianum DSM 525 = ATCC 6013
KEGG pathway cpat00552
Organism: Clostridium pasteurianum DSM 525 = ATCC 6013 (Prokaryotes > Bacteria > Clostridia > Clostridium)
The steps and any description are KEGG's general ones. This genome's genes are matched to them by orthology.
Class: Metabolism > Glycan biosynthesis and metabolism

Reactions
- di-trans,poly-cis-Undecaprenyl diphosphate => di-trans,poly-cis-Undecaprenyl phosphate. di-trans,poly-cis-Undecaprenyl diphosphate + H2O <=> di-trans,poly-cis-Undecaprenyl phosphate + Orthophosphate (R05627, EC 3.6.1.27). Catalysed by undecaprenyl-diphosphatase: uppP2 (CLPA_c09800), uppP (CLPA_c13720).
- UDP-N-acetyl-D-glucosamine + di-trans,poly-cis-Undecaprenyl phosphate => N-Acetyl-alpha-D-glucosaminyl-diphospho-ditrans,octacis-undecaprenol. UDP-N-acetyl-D-glucosamine + di-trans,poly-cis-Undecaprenyl phosphate <=> N-Acetyl-alpha-D-glucosaminyl-diphospho-ditrans,octacis-undecaprenol + UMP (R12859, EC 2.7.8.33). Catalysed by UDP-GlcNAc:undecaprenyl-phosphate/decaprenyl-phosphate GlcNAc-1-phosphate transferase: tagO (CLPA_c35730).
- N-Acetyl-alpha-D-glucosaminyl-diphospho-ditrans,octacis-undecaprenol + UDP-N-acetyl-D-mannosamine => N-Acetyl-beta-D-mannosaminyl-(1->4)-N-acetyl-alpha-D-glucosaminyl-diphospho-ditrans,octacis-undecaprenol. UDP-N-acetyl-D-mannosamine + N-Acetyl-alpha-D-glucosaminyl-diphospho-ditrans,octacis-undecaprenol <=> N-Acetyl-beta-D-mannosaminyl-(1->4)-N-acetyl-alpha-D-glucosaminyl-diphospho-ditrans,octacis-undecaprenol + UDP (R06129, EC 2.4.1.187). Catalysed by N-acetylglucosaminyldiphosphoundecaprenol N-acetyl-beta-D-mannosaminyltransferase: tagA (CLPA_c17140).
- UDP-D-glucose + 1,2-Diacyl-sn-glycerol => beta-Glc-DAG. UDP-D-glucose + 1,2-Diacyl-sn-glycerol <=> UDP + beta-Glc-DAG (R12898, EC 2.4.1.315). Catalysed by processive 1,2-diacylglycerol beta-glucosyltransferase: ugtP1 (CLPA_c02520), ugtP2 (CLPA_c32970).
- UDP-D-glucose + beta-Glc-DAG => Glc2-DAG. UDP-D-glucose + beta-Glc-DAG <=> UDP + Glc2-DAG (R12899, EC 2.4.1.315). Catalysed by processive 1,2-diacylglycerol beta-glucosyltransferase: ugtP1, ugtP2.
- Phosphatidylglycerol + Glc2-DAG => GroP-Glc2DAG. Phosphatidylglycerol + Glc2-DAG <=> 1,2-Diacyl-sn-glycerol + GroP-Glc2DAG (R12900, EC 2.7.8.20). Catalysed by lipoteichoic acid synthase: ltaS2 (CLPA_c22640).
- Phosphatidylglycerol + GroP-Glc2DAG => Polyglycerolphosphate lipoteichoic acid. n Phosphatidylglycerol + GroP-Glc2DAG <=> n 1,2-Diacyl-sn-glycerol + Polyglycerolphosphate lipoteichoic acid (R12901). Catalysed by lipoteichoic acid synthase: ltaS2.
- Phosphatidylglycerol + GroP-Gal-Glc-DAG => Polyglycerolphosphate lipoteichoic acid. n Phosphatidylglycerol + GroP-Gal-Glc-DAG <=> n 1,2-Diacyl-sn-glycerol + Polyglycerolphosphate lipoteichoic acid (R12813). Catalysed by lipoteichoic acid synthase: ltaS2.

Other genes on the map
- CLPA_c06310: hypothetical protein [K01005; EC 2.7.8.-]
- CLPA_c06360: transcriptional regulator, LytR family protein [K01005; EC 2.7.8.-]
- lytR1 (CLPA_c06490): transcriptional regulator LytR [K01005; EC 2.7.8.-]
- lytR2 (CLPA_c23300): transcriptional regulator LytR [K01005; EC 2.7.8.-]
